Biotin biosynthesis in Desulfurococcus amylolyticus 1221n

Genome GCF_000020905.1 (Crenarchaeota); 3 of 8 orthologous groups present.

- UbiE, Ubiquinone/menaquinone biosynthesis C-methylase UbiE/MenG (COG2226): DKAM_RS00455 (WP_012607766.1, 199 aa), DKAM_RS02900 (WP_012608276.1, 221 aa)
- BioF, 7-keto-8-aminopelargonate synthetase (COG0156; EC 2.3.1.47): DKAM_RS03865 (WP_012608485.1, 396 aa)
- BirA2, Biotin-protein ligase (COG0340; EC 6.3.4.15): DKAM_RS03585 (WP_012608424.1, 301 aa)
Not found in this genome: CypX (COG2124), BioW (COG1424), BioA (COG0161), BioD (COG0132), BioB (COG0502)
